Glycerophospholipid metabolism - Burkholderia seminalis
KEGG pathway bsem00564
Organism: Burkholderia seminalis (Prokaryotes > Bacteria > Betaproteobacteria > Burkholderia)
Genes are placed on KEGG's reference pathway by orthology. The organism may not use every step.
Class: Metabolism > Lipid metabolism

Phosphatidylcholine (PC) biosynthesis, PE => PC (module M00091, complete in this genome)
1. Phosphatidylethanolamine => Phosphatidyl-N-methylethanolamine. S-Adenosyl-L-methionine + Phosphatidylethanolamine <=> S-Adenosyl-L-homocysteine + Phosphatidyl-N-methylethanolamine (R02056, EC 2.1.1.17). Catalysed by phosphatidylethanolamine/phosphatidyl-N-methylethanolamine N-methyltransferase: WJ12_21910.
2. Phosphatidyl-N-methylethanolamine => Phosphatidyl-N-dimethylethanolamine. S-Adenosyl-L-methionine + Phosphatidyl-N-methylethanolamine <=> S-Adenosyl-L-homocysteine + Phosphatidyl-N-dimethylethanolamine (R03424, EC 2.1.1.71). Catalysed by phosphatidylethanolamine/phosphatidyl-N-methylethanolamine N-methyltransferase: WJ12_21910.
3. Phosphatidyl-N-dimethylethanolamine => Phosphatidylcholine. S-Adenosyl-L-methionine + Phosphatidyl-N-dimethylethanolamine <=> S-Adenosyl-L-homocysteine + Phosphatidylcholine (R01320, EC 2.1.1.71). Catalysed by phosphatidylethanolamine/phosphatidyl-N-methylethanolamine N-methyltransferase: WJ12_21910.

Phosphatidylethanolamine (PE) biosynthesis, PA => PS => PE (module M00093, complete in this genome)
1. Phosphatidate => CDP-diacylglycerol. CTP + Phosphatidate <=> Diphosphate + CDP-diacylglycerol (R01799, EC 2.7.7.41). Catalysed by phosphatidate cytidylyltransferase: WJ12_10110, WJ12_06765.
2. CDP-diacylglycerol => Phosphatidylserine. CDP-diacylglycerol + L-Serine <=> CMP + Phosphatidylserine (R01800, EC 2.7.8.8). Catalysed by CDP-diacylglycerol---serine O-phosphatidyltransferase: WJ12_11450.
3. Phosphatidylserine => Phosphatidylethanolamine. Phosphatidylserine <=> Phosphatidylethanolamine + CO2 (R02055, EC 4.1.1.65). Catalysed by phosphatidylserine decarboxylase: WJ12_11455, WJ12_16910.

Further reactions
- 1,2-Diacyl-sn-glycerol => Phosphatidate. ATP + 1,2-Diacyl-sn-glycerol <=> ADP + Phosphatidate (R02240, EC 2.7.1.107). Catalysed by diacylglycerol kinase (ATP): WJ12_11505.
- Phosphatidylcholine => Choline phosphate + 1,2-Diacyl-sn-glycerol. Phosphatidylcholine + H2O <=> 1,2-Diacyl-sn-glycerol + Choline phosphate (R01312, EC 3.1.4.3). Catalysed by phospholipase C: WJ12_05725, WJ12_14835, WJ12_32180, WJ12_33505, WJ12_22050, WJ12_28050, WJ12_15785, WJ12_27200.
- sn-Glycero-3-phosphocholine => sn-Glycerol 3-phosphate + Choline. sn-Glycero-3-phosphocholine + H2O <=> Choline + sn-Glycerol 3-phosphate (R01030, EC 3.1.4.46). Catalysed by glycerophosphoryl diester phosphodiesterase: ugpQ (WJ12_01680), WJ12_26780.
- sn-Glycerol 3-phosphate <=> Glycerone phosphate. sn-Glycerol 3-phosphate + NAD+ <=> Glycerone phosphate + NADH + H+ (R00842, EC 1.1.1.94). Catalysed by glycerol-3-phosphate dehydrogenase (NAD(P)+): WJ12_14335.
- 1-Acyl-sn-glycerol 3-phosphate => Phosphatidate. Phosphatidate + CoA <=> 1-Acyl-sn-glycerol 3-phosphate + Acyl-CoA (R02241, EC 2.3.1.51). Catalysed by 1-acyl-sn-glycerol-3-phosphate acyltransferase: WJ12_03965, WJ12_13530.
- sn-Glycerol 3-phosphate <=> Glycerone phosphate. sn-Glycerol 3-phosphate + NADP+ <=> Glycerone phosphate + NADPH + H+ (R00844, EC 1.1.1.94). Catalysed by glycerol-3-phosphate dehydrogenase (NAD(P)+): WJ12_14335.
- sn-Glycerol 3-phosphate <=> Glycerone phosphate. sn-Glycerol 3-phosphate + FAD <=> Glycerone phosphate + FADH2 (R00848, EC 1.1.5.3). Catalysed by glycerol-3-phosphate dehydrogenase: WJ12_13435; glycerol-3-phosphate dehydrogenase subunit C: WJ12_24235.
- sn-Glycerol 3-phosphate => 1-Acyl-sn-glycerol 3-phosphate. Acyl phosphate + sn-Glycerol 3-phosphate <=> 1-Acyl-sn-glycerol 3-phosphate + Orthophosphate (R12241, EC 2.3.1.275). Catalysed by acyl phosphate:glycerol-3-phosphate acyltransferase: WJ12_12845.
- Phosphatidylethanolamine => Ethanolamine phosphate + 1,2-Diacyl-sn-glycerol. Phosphatidylethanolamine + H2O <=> 1,2-Diacyl-sn-glycerol + Ethanolamine phosphate (R02052, EC 3.1.4.3). Catalysed by phospholipase C: WJ12_05725, WJ12_14835, WJ12_32180, WJ12_33505, WJ12_22050, WJ12_28050, WJ12_15785, WJ12_27200.
- Ethanolamine <=> Acetaldehyde. Ethanolamine <=> Acetaldehyde + Ammonia (R00749, EC 4.3.1.7). Catalysed by ethanolamine ammonia-lyase large subunit: WJ12_00675; ethanolamine ammonia-lyase small subunit: WJ12_00680.
- sn-Glycero-3-phosphoethanolamine => Ethanolamine + sn-Glycerol 3-phosphate. sn-Glycero-3-phosphoethanolamine + H2O <=> Ethanolamine + sn-Glycerol 3-phosphate (R01470, EC 3.1.4.46). Catalysed by glycerophosphoryl diester phosphodiesterase: ugpQ, WJ12_26780.
- CDP-diacylglycerol => Phosphatidylglycerophosphate. CDP-diacylglycerol + sn-Glycerol 3-phosphate <=> CMP + Phosphatidylglycerophosphate (R01801, EC 2.7.8.5). Catalysed by CDP-diacylglycerol---glycerol-3-phosphate 3-phosphatidyltransferase: WJ12_05345.
- Phosphatidylglycerophosphate => Phosphatidylglycerol. Phosphatidylglycerophosphate + H2O <=> Phosphatidylglycerol + Orthophosphate (R02029, EC 3.1.3.27). Catalysed by phosphatidylglycerophosphatase A: WJ12_02765; phosphatidylglycerophosphatase C: WJ12_11015.
- Phosphatidylglycerol => 1,2-Diacyl-sn-glycerol + 1,2-Diacyl-sn-glycerol. Phosphatidylglycerol + H2O <=> 1,2-Diacyl-sn-glycerol + sn-Glycerol 3-phosphate (R02027, EC 3.1.4.3). Catalysed by phospholipase C: WJ12_05725, WJ12_14835, WJ12_32180, WJ12_33505, WJ12_22050, WJ12_28050, WJ12_15785, WJ12_27200.
- Phosphatidylglycerol => Cardiolipin. 2 Phosphatidylglycerol <=> Cardiolipin + Glycerol (R07390, EC 2.7.8.-). Catalysed by cardiolipin synthase A/B: WJ12_10205, WJ12_13625.
- Phosphatidylglycerol => Cardiolipin. Phosphatidylglycerol + Phosphatidylethanolamine <=> Cardiolipin + Ethanolamine (R11062, EC 2.7.8.-). Catalysed by cardiolipin synthase C: WJ12_13755, WJ12_24835.

Modules complete in this genome
- Phosphatidylcholine (PC) biosynthesis, PE => PC (M00091)
- Phosphatidylethanolamine (PE) biosynthesis, PA => PS => PE (M00093)
